A KEGG organism pathway
Organism: Aeromicrobium senzhongii (Prokaryotes > Bacteria > Actinomycetota > Aeromicrobium)
The steps and any description are KEGG's general ones. This genome's genes are matched to them by orthology.

Reactions:
  L-Tyrosine => L-Tyrosyl-tRNA(Tyr). ATP + L-Tyrosine + tRNA(Tyr) <=> AMP + Diphosphate + L-Tyrosyl-tRNA(Tyr) (R02918, EC 6.1.1.1). Catalysed by tyrosyl-tRNA synthetase: H9L21_09835.
  L-Alanine => L-Alanyl-tRNA. ATP + L-Alanine + tRNA(Ala) <=> AMP + Diphosphate + L-Alanyl-tRNA (R03038, EC 6.1.1.7). Catalysed by alanyl-tRNA synthetase: alaS (H9L21_06815).
  L-Arginine => L-Arginyl-tRNA(Arg). ATP + L-Arginine + tRNA(Arg) <=> AMP + Diphosphate + L-Arginyl-tRNA(Arg) (R03646, EC 6.1.1.19). Catalysed by arginyl-tRNA synthetase: H9L21_10535.
  L-Asparaginyl-tRNA(Asn) => L-Aspartyl-tRNA(Asn). L-Asparaginyl-tRNA(Asn) + L-Glutamate + Orthophosphate + ADP <=> L-Aspartyl-tRNA(Asn) + L-Glutamine + ATP + H2O (R04212, EC 6.3.5.6). Catalysed by aspartyl-tRNA(Asn)/glutamyl-tRNA(Gln) amidotransferase subunit A: gatA (H9L21_10045); aspartyl-tRNA(Asn)/glutamyl-tRNA(Gln) amidotransferase subunit B: gatB (H9L21_10040); aspartyl-tRNA(Asn)/glutamyl-tRNA(Gln) amidotransferase subunit C: gatC (H9L21_10050).
  L-Cysteine => L-Cysteinyl-tRNA(Cys). ATP + L-Cysteine + tRNA(Cys) <=> AMP + Diphosphate + L-Cysteinyl-tRNA(Cys) (R03650, EC 6.1.1.16). Catalysed by cysteinyl-tRNA synthetase: H9L21_13305.
  Glutaminyl-tRNA => L-Glutamyl-tRNA(Gln). Glutaminyl-tRNA + L-Glutamate + Orthophosphate + ADP <=> L-Glutamyl-tRNA(Gln) + L-Glutamine + ATP + H2O (R03905, EC 6.3.5.7). Catalysed by aspartyl-tRNA(Asn)/glutamyl-tRNA(Gln) amidotransferase subunit A: gatA; aspartyl-tRNA(Asn)/glutamyl-tRNA(Gln) amidotransferase subunit B: gatB; aspartyl-tRNA(Asn)/glutamyl-tRNA(Gln) amidotransferase subunit C: gatC.
  Glycine => Glycyl-tRNA(Gly). ATP + Glycine + tRNA(Gly) <=> AMP + Diphosphate + Glycyl-tRNA(Gly) (R03654, EC 6.1.1.14). Catalysed by glycyl-tRNA synthetase: H9L21_07450.
  L-Histidine => L-Histidyl-tRNA(His). ATP + L-Histidine + tRNA(His) <=> AMP + Diphosphate + L-Histidyl-tRNA(His) (R03655, EC 6.1.1.21). Catalysed by histidyl-tRNA synthetase: H9L21_06780.
  L-Isoleucine => L-Isoleucyl-tRNA(Ile). ATP + L-Isoleucine + tRNA(Ile) <=> AMP + Diphosphate + L-Isoleucyl-tRNA(Ile) (R03656, EC 6.1.1.5). Catalysed by isoleucyl-tRNA synthetase: H9L21_06060.
  L-Leucine => L-Leucyl-tRNA. ATP + L-Leucine + tRNA(Leu) <=> AMP + Diphosphate + L-Leucyl-tRNA (R03657, EC 6.1.1.4). Catalysed by leucyl-tRNA synthetase: H9L21_04890.
  L-Lysine => L-Lysyl-tRNA. ATP + L-Lysine + tRNA(Lys) <=> AMP + Diphosphate + L-Lysyl-tRNA (R03658, EC 6.1.1.6). Catalysed by lysyl-tRNA synthetase, class II: lysS (H9L21_01745), lysX (H9L21_10560).
  L-Methionine => L-Methionyl-tRNA. ATP + L-Methionine + tRNA(Met) <=> AMP + Diphosphate + L-Methionyl-tRNA (R03659, EC 6.1.1.10). Catalysed by methionyl-tRNA synthetase: H9L21_03185.
  L-Methionyl-tRNA + 10-Formyltetrahydrofolate <=> Tetrahydrofolate + N-Formylmethionyl-tRNA (R03940, EC 2.1.2.9). Catalysed by methionyl-tRNA formyltransferase: H9L21_07115.
  L-Phenylalanine => L-Phenylalanyl-tRNA(Phe). ATP + L-Phenylalanine + tRNA(Phe) <=> AMP + Diphosphate + L-Phenylalanyl-tRNA(Phe) (R03660, EC 6.1.1.20). Catalysed by phenylalanyl-tRNA synthetase alpha chain: pheS (H9L21_07210); phenylalanyl-tRNA synthetase beta chain: H9L21_07215.
  L-Proline => L-Prolyl-tRNA(Pro). ATP + L-Proline + tRNA(Pro) <=> AMP + Diphosphate + L-Prolyl-tRNA(Pro) (R03661, EC 6.1.1.15). Catalysed by prolyl-tRNA synthetase: H9L21_09500.
  L-Serine => L-Seryl-tRNA(Ser). ATP + L-Serine + tRNA(Ser) <=> AMP + Diphosphate + L-Seryl-tRNA(Ser) (R03662, EC 6.1.1.11). Catalysed by seryl-tRNA synthetase: serS (H9L21_00435).
  L-Threonine => L-Threonyl-tRNA(Thr). ATP + L-Threonine + tRNA(Thr) <=> AMP + Diphosphate + L-Threonyl-tRNA(Thr) (R03663, EC 6.1.1.3). Catalysed by threonyl-tRNA synthetase: H9L21_06680.
  L-Tryptophan => L-Tryptophanyl-tRNA(Trp). ATP + L-Tryptophan + tRNA(Trp) <=> AMP + Diphosphate + L-Tryptophanyl-tRNA(Trp) (R03664, EC 6.1.1.2). Catalysed by tryptophanyl-tRNA synthetase: trpS (H9L21_12770).
  L-Valine => L-Valyl-tRNA(Val). ATP + L-Valine + tRNA(Val) <=> AMP + Diphosphate + L-Valyl-tRNA(Val) (R03665, EC 6.1.1.9). Catalysed by valyl-tRNA synthetase: valS (H9L21_03670).
  L-Aspartate => L-Aspartyl-tRNA(Asp). tRNA(Asp) + L-Aspartate + ATP <=> L-Aspartyl-tRNA(Asp) + Diphosphate + AMP (R05577, EC 6.1.1.12). Catalysed by aspartyl-tRNA synthetase: aspS (H9L21_06785).
  L-Glutamate => L-Glutamyl-tRNA(Glu). tRNA(Glu) + L-Glutamate + ATP <=> L-Glutamyl-tRNA(Glu) + Diphosphate + AMP (R05578, EC 6.1.1.17). Catalysed by glutamyl-tRNA synthetase: gluQRS (H9L21_01520), H9L21_05095.
  L-Serine => L-Seryl-tRNA(Sec). ATP + L-Serine + tRNA(Sec) <=> AMP + Diphosphate + L-Seryl-tRNA(Sec) (R08218, EC 6.1.1.11). Catalysed by seryl-tRNA synthetase: serS.

The pathway described above: Aminoacyl-tRNA biosynthesis - Aeromicrobium senzhongii
KEGG pathway asez00970
Class: Genetic Information Processing > Translation
